16bestgem Fistulifera solaris: ketogenesis
Organism: Fistulifera solaris
4 reactions and 25 genes.

- NAD+ + (R)-3-hydroxybutanoate <=> acetoacetate + NADH + H+ in the cytosol. 3-hydroxybutyrate dehydrogenase, encoded by (FisN_20Lh164 and FisN_20Hh164) or (FisN_1Hh655 and FisN_1Lh655) or (FisN_20Hh225 and FisN_20Lh225).
- 2 acetyl-CoA <=> acetoacetyl-CoA + coenzyme A in the cytosol. acetyl-CoA acyltransferase 2, encoded by (FisN_16Hh157 and FisN_16Lh157) or (FisN_21Hh275 and FisN_21Lh275) or (FisN_20Hh178 and FisN_20Lh178) or (FisN_10Lh167 and FisN_10Hh167) or (FisN_26Lh168 and FisN_26Hh168).
- acetoacetyl-CoA + H2O + acetyl-CoA <=> H+ + coenzyme A + (S)-3-hydroxy-3-methylglutaryl-CoA in the cytosol. hydroxymethylglutaryl-CoA synthase, encoded by (FisN_4Lh004 and FisN_4Hh004) or (FisN_16Hu006) or (FisN_17Lh036 and FisN_17Hh036).
- (S)-3-hydroxy-3-methylglutaryl-CoA => acetoacetate + acetyl-CoA in the cytosol. hydroxymethylglutaryl-CoA lyase, encoded by (FisN_22Hh009 and FisN_22Lh009) or (FisN_16Lh165 and FisN_16Hh165).